Organism: Pontixanthobacter aquaemixtae. Proteins placed by automatic annotation (unreviewed entries).

Sub-pathway: heme A from heme O
Step 1 of 1: heme a synthase (EC 1.17.99.9). Genes: ctaA (GRI41_11490, A0A844ZW98)
  Fe(II)-heme o + 2 A + H2O = Fe(II)-heme a + 2 AH2 [RHEA:63388]

Pathway: heme A biosynthesis (porphyrin-containing compound metabolism) in Pontixanthobacter aquaemixtae.
